One subsystem of Paraburkholderia_fungorum_MAG_03_testmultiplegenomes (TheMEMOLab/SalmonMicrobialGenomeAtlas_SMGA), a genome-scale metabolic model of Paraburkholderia fungorum: 140 reactions and 255 genes (part 1 of 2).

1. 1,2 diacylglycerol transport (extracellular to cytoplasm, n-C18:0)
   1,2-Diacyl-sn-glycerol (dioctadecanoyl, n-C18:0) [extracellular space] → 1,2-Diacyl-sn-glycerol (dioctadecanoyl, n-C18:0) [cytosol]

2. 2-Hydroxyphenylacetate transport in via proton symport reversible
   2-Hydroxyphenylacetate [extracellular space] + H+ [extracellular space] ⇌ 2-Hydroxyphenylacetate [cytosol] + H+ [cytosol]

3. (3,4-dihydroxyphenyl)acetate transport in via proton symport reversible
   (3,4-dihydroxyphenyl)acetate [extracellular space] + H+ [extracellular space] ⇌ (3,4-dihydroxyphenyl)acetate [cytosol] + H+ [cytosol]

4. 4-Hydroxybenzoate transport via proton symport
   4-hydroxybenzoate [extracellular space] + H+ [extracellular space] ⇌ 4-hydroxybenzoate [cytosol] + H+ [cytosol]
   Genes: Paraburkholderia_fungorum_MAG_03__testmultiplegenomes.RAST.CDS.6028 or Paraburkholderia_fungorum_MAG_03__testmultiplegenomes.RAST.CDS.6033 or Paraburkholderia_fungorum_MAG_03__testmultiplegenomes.RAST.CDS.5126 or Paraburkholderia_fungorum_MAG_03__testmultiplegenomes.RAST.CDS.6657 or Paraburkholderia_fungorum_MAG_03__testmultiplegenomes.RAST.CDS.6023

5. Transport of 4-Aminobutyrate  via Proton Symport, Reversible
   4-Aminobutanoate [extracellular space] + H+ [extracellular space] ⇌ 4-Aminobutanoate [cytosol] + H+ [cytosol]
   Genes: Paraburkholderia_fungorum_MAG_03__testmultiplegenomes.RAST.CDS.3466 or Paraburkholderia_fungorum_MAG_03__testmultiplegenomes.RAST.CDS.4454

6. Acetaldehyde Reversible Transport
   Acetaldehyde [extracellular space] ⇌ Acetaldehyde [cytosol]

7. N-Acetyl-D-glucosamine transport via PEP:Pyr PTS
   N-acetyl-D-glucosamine [extracellular space] + Phosphoenolpyruvate [cytosol] → N-acetyl-D-glucosamine 6-phosphate(2-) [cytosol] + Pyruvate [cytosol]
   Genes: Paraburkholderia_fungorum_MAG_03__testmultiplegenomes.RAST.CDS.4976 or Paraburkholderia_fungorum_MAG_03__testmultiplegenomes.RAST.CDS.4943

8. acetate transporter
   Acetate [extracellular space] ⇌ Acetate [cytosol]

9. Adenosylcobalamin transport via ABC system
   Adenosylcobalamin [extracellular space] + ATP [cytosol] + H2O [cytosol] → Adenosylcobalamin [cytosol] + ADP [cytosol] + H+ [cytosol] + phosphate [cytosol]
   Genes: Paraburkholderia_fungorum_MAG_03__testmultiplegenomes.RAST.CDS.2094 or Paraburkholderia_fungorum_MAG_03__testmultiplegenomes.RAST.CDS.2100

10. 2-oxoglutarate reversible transport via symport
   2-Oxoglutarate [extracellular space] + H+ [extracellular space] ⇌ 2-Oxoglutarate [cytosol] + H+ [cytosol]
   Genes: Paraburkholderia_fungorum_MAG_03__testmultiplegenomes.RAST.CDS.1054

11. D-alanyl-D-alanine (DalaDala) transport via ABC system
   D-Alanyl-D-alanine [extracellular space] + ATP [cytosol] + H2O [cytosol] → ADP [cytosol] + D-Alanyl-D-alanine [cytosol] + H+ [cytosol] + phosphate [cytosol]
   Genes: Paraburkholderia_fungorum_MAG_03__testmultiplegenomes.RAST.CDS.3027 or Paraburkholderia_fungorum_MAG_03__testmultiplegenomes.RAST.CDS.3029 or (Paraburkholderia_fungorum_MAG_03__testmultiplegenomes.RAST.CDS.3024 or Paraburkholderia_fungorum_MAG_03__testmultiplegenomes.RAST.CDS.3025) or (Paraburkholderia_fungorum_MAG_03__testmultiplegenomes.RAST.CDS.3026 or Paraburkholderia_fungorum_MAG_03__testmultiplegenomes.RAST.CDS.5159) or (Paraburkholderia_fungorum_MAG_03__testmultiplegenomes.RAST.CDS.3028 or Paraburkholderia_fungorum_MAG_03__testmultiplegenomes.RAST.CDS.5161)

12. Allatoin transport in via proton symport
   Allantoin [extracellular space] + H+ [extracellular space] ⇌ Allantoin [cytosol] + H+ [cytosol]
   Genes: Paraburkholderia_fungorum_MAG_03__testmultiplegenomes.RAST.CDS.1679 or Paraburkholderia_fungorum_MAG_03__testmultiplegenomes.RAST.CDS.1996 or Paraburkholderia_fungorum_MAG_03__testmultiplegenomes.RAST.CDS.5236 or Paraburkholderia_fungorum_MAG_03__testmultiplegenomes.RAST.CDS.1656 or Paraburkholderia_fungorum_MAG_03__testmultiplegenomes.RAST.CDS.6554

13. arbutin transport via PEP:Pyr PTS
   Arbutin [extracellular space] + Phosphoenolpyruvate [cytosol] → Arbutin 6-phosphate [cytosol] + Pyruvate [cytosol]
   Genes: Paraburkholderia_fungorum_MAG_03__testmultiplegenomes.RAST.CDS.4943 or Paraburkholderia_fungorum_MAG_03__testmultiplegenomes.RAST.CDS.4976

14. L-arabinose transport via ABC system, EC 3.6.3.17
   L-arabinose [extracellular space] + ATP [cytosol] + H2O [cytosol] → ADP [cytosol] + L-arabinose [cytosol] + H+ [cytosol] + phosphate [cytosol]
   Genes: Paraburkholderia_fungorum_MAG_03__testmultiplegenomes.RAST.CDS.4313 or (Paraburkholderia_fungorum_MAG_03__testmultiplegenomes.RAST.CDS.4769 or Paraburkholderia_fungorum_MAG_03__testmultiplegenomes.RAST.CDS.4314) or (Paraburkholderia_fungorum_MAG_03__testmultiplegenomes.RAST.CDS.4768 or Paraburkholderia_fungorum_MAG_03__testmultiplegenomes.RAST.CDS.4315)

15. L-asparagine reversible transport via proton symport
   L-asparagine [extracellular space] + H+ [extracellular space] ⇌ L-asparagine [cytosol] + H+ [cytosol]

16. L-aspartate transport via ABC system, EC 3.6.3.21
   L-aspartate [extracellular space] + ATP [cytosol] + H2O [cytosol] → ADP [cytosol] + L-aspartate [cytosol] + H+ [cytosol] + phosphate [cytosol]
   Genes: (Paraburkholderia_fungorum_MAG_03__testmultiplegenomes.RAST.CDS.4720 or Paraburkholderia_fungorum_MAG_03__testmultiplegenomes.RAST.CDS.590) or (Paraburkholderia_fungorum_MAG_03__testmultiplegenomes.RAST.CDS.588 or Paraburkholderia_fungorum_MAG_03__testmultiplegenomes.RAST.CDS.4722) or Paraburkholderia_fungorum_MAG_03__testmultiplegenomes.RAST.CDS.4721 or (Paraburkholderia_fungorum_MAG_03__testmultiplegenomes.RAST.CDS.4723 or Paraburkholderia_fungorum_MAG_03__testmultiplegenomes.RAST.CDS.3220)

17. Transport of (R)-3-hydroxybutanoate [extraorganism-cytosol](passive)
   (R)-3-hydroxybutyrate [extracellular space] ⇌ (R)-3-hydroxybutyrate [cytosol]
   Genes: Paraburkholderia_fungorum_MAG_03__testmultiplegenomes.RAST.CDS.687

18. Biotin Reversible Transport via Proton Symport
   Biotin [extracellular space] + H+ [extracellular space] ⇌ Biotin [cytosol] + H+ [cytosol]

19. butanesulfonate transport via ABC system
   ATP [cytosol] + butanesulfonate [extracellular space] + H2O [cytosol] → ADP [cytosol] + butanesulfonate [cytosol] + H+ [cytosol] + phosphate [cytosol]
   Genes: Paraburkholderia_fungorum_MAG_03__testmultiplegenomes.RAST.CDS.6412 or ((Paraburkholderia_fungorum_MAG_03__testmultiplegenomes.RAST.CDS.5172 or Paraburkholderia_fungorum_MAG_03__testmultiplegenomes.RAST.CDS.415 or Paraburkholderia_fungorum_MAG_03__testmultiplegenomes.RAST.CDS.5171 or Paraburkholderia_fungorum_MAG_03__testmultiplegenomes.RAST.CDS.973) and Paraburkholderia_fungorum_MAG_03__testmultiplegenomes.RAST.CDS.5173) or Paraburkholderia_fungorum_MAG_03__testmultiplegenomes.RAST.CDS.5390 or Paraburkholderia_fungorum_MAG_03__testmultiplegenomes.RAST.CDS.5389

20. Benzamide transport via proton symport
   Benzamide [extracellular space] + H+ [extracellular space] ⇌ Benzamide [cytosol] + H+ [cytosol]

21. beta-glucuronidase reaction product export Benzoate
   benzoate [cytosol] → benzoate [extracellular space]

22. Calcium transport via proton antiport, irreversible
   calcium(2+) [extracellular space] + H+ [cytosol] → calcium(2+) [cytosol] + H+ [extracellular space]
   Genes: Paraburkholderia_fungorum_MAG_03__testmultiplegenomes.RAST.CDS.2626

23. Cob(1)alamin transport via ABC system, EC 3.6.3.33
   ATP [cytosol] + Cob(I)alamin [extracellular space] + H2O [cytosol] → ADP [cytosol] + Cob(I)alamin [cytosol] + H+ [cytosol] + phosphate [cytosol]
   Genes: (Paraburkholderia_fungorum_MAG_03__testmultiplegenomes.RAST.CDS.1274 and Paraburkholderia_fungorum_MAG_03__testmultiplegenomes.RAST.CDS.2094) or Paraburkholderia_fungorum_MAG_03__testmultiplegenomes.RAST.CDS.2100

24. Cob(II)alamin transport via ABC system
   ATP [cytosol] + Cob(II)alamin [extracellular space] + H2O [cytosol] → ADP [cytosol] + Cob(II)alamin [cytosol] + H+ [cytosol] + phosphate [cytosol]
   Genes: Paraburkholderia_fungorum_MAG_03__testmultiplegenomes.RAST.CDS.2094

25. cadmium transport out via ABC system, EC 3.6.3.3, 3.6.3.46
   ATP [cytosol] + Cadmium [cytosol] + H2O [cytosol] → ADP [cytosol] + Cadmium [extracellular space] + H+ [cytosol] + phosphate [cytosol]
   Genes: Paraburkholderia_fungorum_MAG_03__testmultiplegenomes.RAST.CDS.4032 or Paraburkholderia_fungorum_MAG_03__testmultiplegenomes.RAST.CDS.751 or Paraburkholderia_fungorum_MAG_03__testmultiplegenomes.RAST.CDS.1551 or Paraburkholderia_fungorum_MAG_03__testmultiplegenomes.RAST.CDS.1550

26. cadmium transport out via antiport, reversible
   Cadmium [cytosol] + H+ [extracellular space] + potassium [extracellular space] ⇌ Cadmium [extracellular space] + H+ [cytosol] + potassium [cytosol]
   Genes: Paraburkholderia_fungorum_MAG_03__testmultiplegenomes.RAST.CDS.3740 or Paraburkholderia_fungorum_MAG_03__testmultiplegenomes.RAST.CDS.3674

27. potassium transport via uniport reversible (facilitated diffusion)
   potassium [extracellular space] ⇌ potassium [cytosol]

28. Zinc transport out via antiport
   H+ [extracellular space] + potassium [extracellular space] + Zinc [cytosol] ⇌ H+ [cytosol] + potassium [cytosol] + Zinc [extracellular space]
   Genes: Paraburkholderia_fungorum_MAG_03__testmultiplegenomes.RAST.CDS.3674 or Paraburkholderia_fungorum_MAG_03__testmultiplegenomes.RAST.CDS.3740

29. zinc transport via ABC system, EC 3.6.3.5
   ATP [cytosol] + H2O [cytosol] + Zinc [extracellular space] → ADP [cytosol] + H+ [cytosol] + phosphate [cytosol] + Zinc [cytosol]
   Genes: (Paraburkholderia_fungorum_MAG_03__testmultiplegenomes.RAST.CDS.6125 or Paraburkholderia_fungorum_MAG_03__testmultiplegenomes.RAST.CDS.231) or (Paraburkholderia_fungorum_MAG_03__testmultiplegenomes.RAST.CDS.229 or Paraburkholderia_fungorum_MAG_03__testmultiplegenomes.RAST.CDS.228) or (Paraburkholderia_fungorum_MAG_03__testmultiplegenomes.RAST.CDS.6124 or Paraburkholderia_fungorum_MAG_03__testmultiplegenomes.RAST.CDS.230)

30. L-cysteinylglycine transport via ABC system
   ATP [cytosol] + L-cysteinylglycine [extracellular space] + H2O [cytosol] → ADP [cytosol] + L-cysteinylglycine [cytosol] + H+ [cytosol] + phosphate [cytosol]
   Genes: Paraburkholderia_fungorum_MAG_03__testmultiplegenomes.RAST.CDS.3027 or Paraburkholderia_fungorum_MAG_03__testmultiplegenomes.RAST.CDS.3029 or (Paraburkholderia_fungorum_MAG_03__testmultiplegenomes.RAST.CDS.3024 or Paraburkholderia_fungorum_MAG_03__testmultiplegenomes.RAST.CDS.3025) or (Paraburkholderia_fungorum_MAG_03__testmultiplegenomes.RAST.CDS.5159 or Paraburkholderia_fungorum_MAG_03__testmultiplegenomes.RAST.CDS.3026) or (Paraburkholderia_fungorum_MAG_03__testmultiplegenomes.RAST.CDS.3028 or Paraburkholderia_fungorum_MAG_03__testmultiplegenomes.RAST.CDS.5161)

31. citrate transport in via proton symport
   Citrate [extracellular space] + H+ [extracellular space] → Citrate [cytosol] + H+ [cytosol]
   Genes: (Paraburkholderia_fungorum_MAG_03__testmultiplegenomes.RAST.CDS.2843 or Paraburkholderia_fungorum_MAG_03__testmultiplegenomes.RAST.CDS.5539) or (Paraburkholderia_fungorum_MAG_03__testmultiplegenomes.RAST.CDS.3671 or Paraburkholderia_fungorum_MAG_03__testmultiplegenomes.RAST.CDS.826 or Paraburkholderia_fungorum_MAG_03__testmultiplegenomes.RAST.CDS.5747)

32. CO2 Transporter via Diffusion
   CO2 [extracellular space] ⇌ CO2 [cytosol]

33. cobalt transport out via proton antiporter
   Co2+ [extracellular space] + H+ [cytosol] ⇌ Co2+ [cytosol] + H+ [extracellular space]

34. L-carnitine transport via ABC system
   ATP [cytosol] + L-Carnitine [extracellular space] + H2O [cytosol] → ADP [cytosol] + L-Carnitine [cytosol] + H+ [cytosol] + phosphate [cytosol]
   Genes: Paraburkholderia_fungorum_MAG_03__testmultiplegenomes.RAST.CDS.1446 or Paraburkholderia_fungorum_MAG_03__testmultiplegenomes.RAST.CDS.2420

35. cytosine transport in via proton symport
   cytosine [extracellular space] + H+ [extracellular space] → cytosine [cytosol] + H+ [cytosol]
   Genes: Paraburkholderia_fungorum_MAG_03__testmultiplegenomes.RAST.CDS.1656 or Paraburkholderia_fungorum_MAG_03__testmultiplegenomes.RAST.CDS.6554 or Paraburkholderia_fungorum_MAG_03__testmultiplegenomes.RAST.CDS.5236 or Paraburkholderia_fungorum_MAG_03__testmultiplegenomes.RAST.CDS.1996 or Paraburkholderia_fungorum_MAG_03__testmultiplegenomes.RAST.CDS.1679

36. Cyanate transport via proton symport
   Cyanate [extracellular space] + H+ [extracellular space] → Cyanate [cytosol] + H+ [cytosol]
   Genes: Paraburkholderia_fungorum_MAG_03__testmultiplegenomes.RAST.CDS.2440

37. deoxycytidine transport in via proton symport reversible
   Deoxycytidine [extracellular space] + H+ [extracellular space] ⇌ Deoxycytidine [cytosol] + H+ [cytosol]
   Genes: Paraburkholderia_fungorum_MAG_03__testmultiplegenomes.RAST.CDS.2267

38. Fatty acid (dodecanoate) transport via facilitated irreversible diffusion
   laurate [extracellular space] ⇌ laurate [cytosol]

39. 2-dehydro-3-deoxy-D-gluconate transport via proton symport, reversible
   2-Dehydro-3-deoxy-D-gluconate [extracellular space] + H+ [extracellular space] ⇌ 2-Dehydro-3-deoxy-D-gluconate [cytosol] + H+ [cytosol]
   Genes: Paraburkholderia_fungorum_MAG_03__testmultiplegenomes.RAST.CDS.421

40. ethanesulfonate transport via ABC system
   ATP [cytosol] + ethanesulfonate [extracellular space] + H2O [cytosol] → ADP [cytosol] + ethanesulfonate [cytosol] + H+ [cytosol] + phosphate [cytosol]
   Genes: Paraburkholderia_fungorum_MAG_03__testmultiplegenomes.RAST.CDS.6412 or (Paraburkholderia_fungorum_MAG_03__testmultiplegenomes.RAST.CDS.5173 and (Paraburkholderia_fungorum_MAG_03__testmultiplegenomes.RAST.CDS.5171 or Paraburkholderia_fungorum_MAG_03__testmultiplegenomes.RAST.CDS.973 or Paraburkholderia_fungorum_MAG_03__testmultiplegenomes.RAST.CDS.5172 or Paraburkholderia_fungorum_MAG_03__testmultiplegenomes.RAST.CDS.415)) or Paraburkholderia_fungorum_MAG_03__testmultiplegenomes.RAST.CDS.5390 or Paraburkholderia_fungorum_MAG_03__testmultiplegenomes.RAST.CDS.5389

41. ethanol reversible transport via proton symport
   Ethanol [extracellular space] + H+ [extracellular space] ⇌ Ethanol [cytosol] + H+ [cytosol]

42. D-fructose transport via PEP:Pyr PTS
   D-Fructose [extracellular space] + Phosphoenolpyruvate [cytosol] → D-Fructose 1-phosphate [cytosol] + Pyruvate [cytosol]
   Genes: Paraburkholderia_fungorum_MAG_03__testmultiplegenomes.RAST.CDS.4943 or Paraburkholderia_fungorum_MAG_03__testmultiplegenomes.RAST.CDS.4976

43. fumarate reversible transport via symport
   Fumarate [extracellular space] + H+ [extracellular space] ⇌ Fumarate [cytosol] + H+ [cytosol]
   Genes: (Paraburkholderia_fungorum_MAG_03__testmultiplegenomes.RAST.CDS.4438 or Paraburkholderia_fungorum_MAG_03__testmultiplegenomes.RAST.CDS.4990) or (Paraburkholderia_fungorum_MAG_03__testmultiplegenomes.RAST.CDS.5556 or Paraburkholderia_fungorum_MAG_03__testmultiplegenomes.RAST.CDS.5879)

44. D-galactonate transport via proton symport, reversible
   D-Galactonate [extracellular space] + H+ [extracellular space] ⇌ D-Galactonate [cytosol] + H+ [cytosol]
   Genes: Paraburkholderia_fungorum_MAG_03__testmultiplegenomes.RAST.CDS.1500 or Paraburkholderia_fungorum_MAG_03__testmultiplegenomes.RAST.CDS.4655

45. Galactitol transport via PEP:Pyr PTS
   galactitol [extracellular space] + Phosphoenolpyruvate [cytosol] → Galactitol 1-phosphate [cytosol] + Pyruvate [cytosol]
   Genes: Paraburkholderia_fungorum_MAG_03__testmultiplegenomes.RAST.CDS.4943 or Paraburkholderia_fungorum_MAG_03__testmultiplegenomes.RAST.CDS.4976

46. galacturonate transport in via proton symport
   D-Galacturonate [cytosol] + H+ [cytosol] ⇌ D-Galacturonate [extracellular space] + H+ [extracellular space]
   Genes: Paraburkholderia_fungorum_MAG_03__testmultiplegenomes.RAST.CDS.2707 or Paraburkholderia_fungorum_MAG_03__testmultiplegenomes.RAST.CDS.5544

47. D-glucosamine transport via PEP:Pyr PTS
   D-Glucosamine [extracellular space] + Phosphoenolpyruvate [cytosol] → D-Glucosamine 6-phosphate [cytosol] + Pyruvate [cytosol]
   Genes: Paraburkholderia_fungorum_MAG_03__testmultiplegenomes.RAST.CDS.4976 or Paraburkholderia_fungorum_MAG_03__testmultiplegenomes.RAST.CDS.4943

48. Glycoaldehydye reversible transport
   glycolaldehyde [extracellular space] ⇌ glycolaldehyde [cytosol]

49. glucarate transport in via proton symport
   D-glucarate(2-) [extracellular space] + H+ [extracellular space] ⇌ D-glucarate(2-) [cytosol] + H+ [cytosol]
   Genes: Paraburkholderia_fungorum_MAG_03__testmultiplegenomes.RAST.CDS.5550

50. glucuronate transport in via proton symport
   D-glucuronate [extracellular space] + H+ [extracellular space] ⇌ D-glucuronate [cytosol] + H+ [cytosol]
   Genes: Paraburkholderia_fungorum_MAG_03__testmultiplegenomes.RAST.CDS.5544 or Paraburkholderia_fungorum_MAG_03__testmultiplegenomes.RAST.CDS.2707

51. D-glucose transport via PEP:Pyr PTS
   D-glucose [extracellular space] + Phosphoenolpyruvate [cytosol] → D-Glucose 6-phosphate [cytosol] + Pyruvate [cytosol]
   Genes: (Paraburkholderia_fungorum_MAG_03__testmultiplegenomes.RAST.CDS.4976 or Paraburkholderia_fungorum_MAG_03__testmultiplegenomes.RAST.CDS.4943) or Paraburkholderia_fungorum_MAG_03__testmultiplegenomes.RAST.CDS.4978 or (Paraburkholderia_fungorum_MAG_03__testmultiplegenomes.RAST.CDS.4943 or Paraburkholderia_fungorum_MAG_03__testmultiplegenomes.RAST.CDS.4977)

52. L-glutamine transport via ABC system, EC 3.6.3.21
   ATP [cytosol] + L-glutamine [extracellular space] + H2O [cytosol] → ADP [cytosol] + L-glutamine [cytosol] + H+ [cytosol] + phosphate [cytosol]
   Genes: Paraburkholderia_fungorum_MAG_03__testmultiplegenomes.RAST.CDS.4027 or (Paraburkholderia_fungorum_MAG_03__testmultiplegenomes.RAST.CDS.2255 or Paraburkholderia_fungorum_MAG_03__testmultiplegenomes.RAST.CDS.4025) or Paraburkholderia_fungorum_MAG_03__testmultiplegenomes.RAST.CDS.4026

53. L-glutamate transport via ABC system, EC 3.6.3.21
   ATP [cytosol] + L-glutamate [extracellular space] + H2O [cytosol] → ADP [cytosol] + L-glutamate [cytosol] + H+ [cytosol] + phosphate [cytosol]
   Genes: (Paraburkholderia_fungorum_MAG_03__testmultiplegenomes.RAST.CDS.590 or Paraburkholderia_fungorum_MAG_03__testmultiplegenomes.RAST.CDS.4720) or (Paraburkholderia_fungorum_MAG_03__testmultiplegenomes.RAST.CDS.588 or Paraburkholderia_fungorum_MAG_03__testmultiplegenomes.RAST.CDS.4722) or Paraburkholderia_fungorum_MAG_03__testmultiplegenomes.RAST.CDS.4721 or (Paraburkholderia_fungorum_MAG_03__testmultiplegenomes.RAST.CDS.4723 or Paraburkholderia_fungorum_MAG_03__testmultiplegenomes.RAST.CDS.3220)

54. Glycine betaine transport via ABC system
   ATP [cytosol] + glycine betaine [extracellular space] + H2O [cytosol] → ADP [cytosol] + glycine betaine [cytosol] + H+ [cytosol] + phosphate [cytosol]
   Genes: Paraburkholderia_fungorum_MAG_03__testmultiplegenomes.RAST.CDS.1469 or Paraburkholderia_fungorum_MAG_03__testmultiplegenomes.RAST.CDS.1443 or Paraburkholderia_fungorum_MAG_03__testmultiplegenomes.RAST.CDS.1444

55. Glycine betaine transport via proton symport, reversible
   glycine betaine [extracellular space] + H+ [extracellular space] ⇌ glycine betaine [cytosol] + H+ [cytosol]
   Genes: Paraburkholderia_fungorum_MAG_03__testmultiplegenomes.RAST.CDS.134 or Paraburkholderia_fungorum_MAG_03__testmultiplegenomes.RAST.CDS.6337 or Paraburkholderia_fungorum_MAG_03__testmultiplegenomes.RAST.CDS.1904

56. sn-Glycerol 3-phosphate transport via ABC system, EC 3.6.3.20
   ATP [cytosol] + Glycerol 3-phosphate [extracellular space] + H2O [cytosol] → ADP [cytosol] + Glycerol 3-phosphate [cytosol] + H+ [cytosol] + phosphate [cytosol]
   Genes: (Paraburkholderia_fungorum_MAG_03__testmultiplegenomes.RAST.CDS.4108 or Paraburkholderia_fungorum_MAG_03__testmultiplegenomes.RAST.CDS.3375) or Paraburkholderia_fungorum_MAG_03__testmultiplegenomes.RAST.CDS.3378 or (Paraburkholderia_fungorum_MAG_03__testmultiplegenomes.RAST.CDS.3376 or Paraburkholderia_fungorum_MAG_03__testmultiplegenomes.RAST.CDS.3742) or (Paraburkholderia_fungorum_MAG_03__testmultiplegenomes.RAST.CDS.3377 or Paraburkholderia_fungorum_MAG_03__testmultiplegenomes.RAST.CDS.4803)

57. Gly-Cys ABC transporter
   ATP [cytosol] + Gly-Cys [extracellular space] + H2O [cytosol] → ADP [cytosol] + Gly-Cys [cytosol] + H+ [cytosol] + phosphate [cytosol]
   Genes: Paraburkholderia_fungorum_MAG_03__testmultiplegenomes.RAST.CDS.2282 or (Paraburkholderia_fungorum_MAG_03__testmultiplegenomes.RAST.CDS.6221 or Paraburkholderia_fungorum_MAG_03__testmultiplegenomes.RAST.CDS.2281)

58. Glycerol Transport via Channel
   Glycerol [cytosol] ⇌ Glycerol [extracellular space]
   Genes: Paraburkholderia_fungorum_MAG_03__testmultiplegenomes.RAST.CDS.4676

59. Reduced glutathione import via ABC system
   ATP [cytosol] + Reduced glutathione [extracellular space] + H2O [cytosol] → ADP [cytosol] + Reduced glutathione [cytosol] + H+ [cytosol] + phosphate [cytosol]
   Genes: Paraburkholderia_fungorum_MAG_03__testmultiplegenomes.RAST.CDS.6272 or Paraburkholderia_fungorum_MAG_03__testmultiplegenomes.RAST.CDS.6273 or Paraburkholderia_fungorum_MAG_03__testmultiplegenomes.RAST.CDS.6270 or Paraburkholderia_fungorum_MAG_03__testmultiplegenomes.RAST.CDS.6271

60. H2O Transport via Diffusion
   H2O [extracellular space] ⇌ H2O [cytosol]
   Genes: Paraburkholderia_fungorum_MAG_03__testmultiplegenomes.RAST.CDS.5705 or Paraburkholderia_fungorum_MAG_03__testmultiplegenomes.RAST.CDS.2953

61. Heme transport via ABC system, EC 3.6.3.41
   ATP [cytosol] + H2O [cytosol] + Protoheme [extracellular space] → ADP [cytosol] + H+ [cytosol] + Protoheme [cytosol] + phosphate [cytosol]

62. hexanesulfonate transport via ABC system
   ATP [cytosol] + H2O [cytosol] + hexanesulfonate [extracellular space] → ADP [cytosol] + H+ [cytosol] + hexanesulfonate [cytosol] + phosphate [cytosol]
   Genes: Paraburkholderia_fungorum_MAG_03__testmultiplegenomes.RAST.CDS.6412 or (Paraburkholderia_fungorum_MAG_03__testmultiplegenomes.RAST.CDS.5173 and (Paraburkholderia_fungorum_MAG_03__testmultiplegenomes.RAST.CDS.415 or Paraburkholderia_fungorum_MAG_03__testmultiplegenomes.RAST.CDS.5172 or Paraburkholderia_fungorum_MAG_03__testmultiplegenomes.RAST.CDS.5171 or Paraburkholderia_fungorum_MAG_03__testmultiplegenomes.RAST.CDS.973)) or Paraburkholderia_fungorum_MAG_03__testmultiplegenomes.RAST.CDS.5390 or Paraburkholderia_fungorum_MAG_03__testmultiplegenomes.RAST.CDS.5389

63. Mercury (Hg+2) ABC transporter
   ATP [cytosol] + H2O [cytosol] + Hg2+ [cytosol] → ADP [cytosol] + H+ [cytosol] + Hg2+ [extracellular space] + phosphate [cytosol]
   Genes: Paraburkholderia_fungorum_MAG_03__testmultiplegenomes.RAST.CDS.751 or Paraburkholderia_fungorum_MAG_03__testmultiplegenomes.RAST.CDS.4032 or Paraburkholderia_fungorum_MAG_03__testmultiplegenomes.RAST.CDS.1551 or Paraburkholderia_fungorum_MAG_03__testmultiplegenomes.RAST.CDS.1550

64. L-histidine transport via ABC system, EC 3.6.3.21
   ATP [cytosol] + H2O [cytosol] + L-histidine [extracellular space] → ADP [cytosol] + H+ [cytosol] + L-histidine [cytosol] + phosphate [cytosol]
   Genes: (Paraburkholderia_fungorum_MAG_03__testmultiplegenomes.RAST.CDS.2186 or Paraburkholderia_fungorum_MAG_03__testmultiplegenomes.RAST.CDS.5429 or Paraburkholderia_fungorum_MAG_03__testmultiplegenomes.RAST.CDS.5516) or (Paraburkholderia_fungorum_MAG_03__testmultiplegenomes.RAST.CDS.2187 or Paraburkholderia_fungorum_MAG_03__testmultiplegenomes.RAST.CDS.5515 or Paraburkholderia_fungorum_MAG_03__testmultiplegenomes.RAST.CDS.5428) or Paraburkholderia_fungorum_MAG_03__testmultiplegenomes.RAST.CDS.5514 or (Paraburkholderia_fungorum_MAG_03__testmultiplegenomes.RAST.CDS.5430 or Paraburkholderia_fungorum_MAG_03__testmultiplegenomes.RAST.CDS.2185 or Paraburkholderia_fungorum_MAG_03__testmultiplegenomes.RAST.CDS.5517)

65. Hypoxanthine transport irreversible
   Hypoxanthine [extracellular space] → Hypoxanthine [cytosol]
   Genes: Paraburkholderia_fungorum_MAG_03__testmultiplegenomes.RAST.CDS.402

66. L-isoleucine transport via ABC system
   ATP [cytosol] + H2O [cytosol] + L-isoleucine [extracellular space] → ADP [cytosol] + H+ [cytosol] + L-isoleucine [cytosol] + phosphate [cytosol]
   Genes: Paraburkholderia_fungorum_MAG_03__testmultiplegenomes.RAST.CDS.6257 or (Paraburkholderia_fungorum_MAG_03__testmultiplegenomes.RAST.CDS.6258 or Paraburkholderia_fungorum_MAG_03__testmultiplegenomes.RAST.CDS.5580) or (Paraburkholderia_fungorum_MAG_03__testmultiplegenomes.RAST.CDS.6587 or Paraburkholderia_fungorum_MAG_03__testmultiplegenomes.RAST.CDS.5578) or Paraburkholderia_fungorum_MAG_03__testmultiplegenomes.RAST.CDS.6256 or (Paraburkholderia_fungorum_MAG_03__testmultiplegenomes.RAST.CDS.6259 or Paraburkholderia_fungorum_MAG_03__testmultiplegenomes.RAST.CDS.1608 or Paraburkholderia_fungorum_MAG_03__testmultiplegenomes.RAST.CDS.5581)

67. isethionate transport via ABC system
   ATP [cytosol] + H2O [cytosol] + Isethionic acid [extracellular space] → ADP [cytosol] + H+ [cytosol] + Isethionic acid [cytosol] + phosphate [cytosol]
   Genes: Paraburkholderia_fungorum_MAG_03__testmultiplegenomes.RAST.CDS.6412 or (Paraburkholderia_fungorum_MAG_03__testmultiplegenomes.RAST.CDS.5173 and (Paraburkholderia_fungorum_MAG_03__testmultiplegenomes.RAST.CDS.973 or Paraburkholderia_fungorum_MAG_03__testmultiplegenomes.RAST.CDS.5171 or Paraburkholderia_fungorum_MAG_03__testmultiplegenomes.RAST.CDS.5172 or Paraburkholderia_fungorum_MAG_03__testmultiplegenomes.RAST.CDS.415)) or Paraburkholderia_fungorum_MAG_03__testmultiplegenomes.RAST.CDS.5390 or Paraburkholderia_fungorum_MAG_03__testmultiplegenomes.RAST.CDS.5389

68. Potassium ABC transporter, EC 3.6.3.10, 3.6.3.12
   ATP [cytosol] + H2O [cytosol] + potassium [extracellular space] → ADP [cytosol] + H+ [cytosol] + potassium [cytosol] + phosphate [cytosol]
   Genes: (Paraburkholderia_fungorum_MAG_03__testmultiplegenomes.RAST.CDS.95 or Paraburkholderia_fungorum_MAG_03__testmultiplegenomes.RAST.CDS.1199) or (Paraburkholderia_fungorum_MAG_03__testmultiplegenomes.RAST.CDS.96 or Paraburkholderia_fungorum_MAG_03__testmultiplegenomes.RAST.CDS.1198) or (Paraburkholderia_fungorum_MAG_03__testmultiplegenomes.RAST.CDS.94 or Paraburkholderia_fungorum_MAG_03__testmultiplegenomes.RAST.CDS.1200)

69. potassium irreversible transport  via proton symport
   H+ [extracellular space] + potassium [extracellular space] → H+ [cytosol] + potassium [cytosol]
   Genes: Paraburkholderia_fungorum_MAG_03__testmultiplegenomes.RAST.CDS.1724 or Paraburkholderia_fungorum_MAG_03__testmultiplegenomes.RAST.CDS.3948

70. L-cysteate transport via ABC system
   L-cysteate(1-) [extracellular space] + ATP [cytosol] + H2O [cytosol] → L-cysteate(1-) [cytosol] + ADP [cytosol] + H+ [cytosol] + phosphate [cytosol]
   Genes: (Paraburkholderia_fungorum_MAG_03__testmultiplegenomes.RAST.CDS.415 or Paraburkholderia_fungorum_MAG_03__testmultiplegenomes.RAST.CDS.5172 or Paraburkholderia_fungorum_MAG_03__testmultiplegenomes.RAST.CDS.973 or Paraburkholderia_fungorum_MAG_03__testmultiplegenomes.RAST.CDS.5171) and Paraburkholderia_fungorum_MAG_03__testmultiplegenomes.RAST.CDS.5173

71. L-leucine transport via ABC system
   ATP [cytosol] + H2O [cytosol] + L-leucine [extracellular space] → ADP [cytosol] + H+ [cytosol] + L-leucine [cytosol] + phosphate [cytosol]
   Genes: Paraburkholderia_fungorum_MAG_03__testmultiplegenomes.RAST.CDS.6257 or (Paraburkholderia_fungorum_MAG_03__testmultiplegenomes.RAST.CDS.6258 or Paraburkholderia_fungorum_MAG_03__testmultiplegenomes.RAST.CDS.5580) or (Paraburkholderia_fungorum_MAG_03__testmultiplegenomes.RAST.CDS.6587 or Paraburkholderia_fungorum_MAG_03__testmultiplegenomes.RAST.CDS.5578) or (Paraburkholderia_fungorum_MAG_03__testmultiplegenomes.RAST.CDS.2890 or Paraburkholderia_fungorum_MAG_03__testmultiplegenomes.RAST.CDS.3837 or Paraburkholderia_fungorum_MAG_03__testmultiplegenomes.RAST.CDS.1432) or (Paraburkholderia_fungorum_MAG_03__testmultiplegenomes.RAST.CDS.3836 or Paraburkholderia_fungorum_MAG_03__testmultiplegenomes.RAST.CDS.2889 or Paraburkholderia_fungorum_MAG_03__testmultiplegenomes.RAST.CDS.1433) or Paraburkholderia_fungorum_MAG_03__testmultiplegenomes.RAST.CDS.6256 or (Paraburkholderia_fungorum_MAG_03__testmultiplegenomes.RAST.CDS.6259 or Paraburkholderia_fungorum_MAG_03__testmultiplegenomes.RAST.CDS.1608 or Paraburkholderia_fungorum_MAG_03__testmultiplegenomes.RAST.CDS.5581)

72. L-Lactate Reversible Transport via Proton Symport
   H+ [extracellular space] + L-lactate [extracellular space] ⇌ H+ [cytosol] + L-lactate [cytosol]
   Genes: Paraburkholderia_fungorum_MAG_03__testmultiplegenomes.RAST.CDS.1978 or Paraburkholderia_fungorum_MAG_03__testmultiplegenomes.RAST.CDS.4112

73. maltohexaose transport via ABC system
   ATP [cytosol] + H2O [cytosol] + Maltohexaose [extracellular space] → ADP [cytosol] + H+ [cytosol] + Maltohexaose [cytosol] + phosphate [cytosol]
   Genes: (Paraburkholderia_fungorum_MAG_03__testmultiplegenomes.RAST.CDS.573 or Paraburkholderia_fungorum_MAG_03__testmultiplegenomes.RAST.CDS.4800) or Paraburkholderia_fungorum_MAG_03__testmultiplegenomes.RAST.CDS.570

74. Maltotriose transport via ABC system, EC 3.6.3
   ATP [cytosol] + H2O [cytosol] + maltotriose [extracellular space] → ADP [cytosol] + H+ [cytosol] + maltotriose [cytosol] + phosphate [cytosol]
   Genes: Paraburkholderia_fungorum_MAG_03__testmultiplegenomes.RAST.CDS.570 and (Paraburkholderia_fungorum_MAG_03__testmultiplegenomes.RAST.CDS.4800 or Paraburkholderia_fungorum_MAG_03__testmultiplegenomes.RAST.CDS.573)

Subsystem: Transport, extracellular